Organism: Natrinema salifodinae. Proteins placed by automatic annotation (unreviewed entries).

Sub-pathway: S-adenosyl-L-methionine from L-methionine
Step 1 of 1: methionine adenosyltransferase (EC 2.5.1.6). Genes: mat (SAMN05216285_1257, A0A1I0N2Q4)
  L-methionine + ATP + H2O = S-adenosyl-L-methionine + phosphate + diphosphate [RHEA:21080]

Pathway: S-adenosyl-L-methionine biosynthesis (amino-acid biosynthesis) in Natrinema salifodinae.
